Heme O biosynthesis in Consotaella salsifontis

Class: Porphyrin-containing compound metabolism. Proteins placed by automatic annotation (unreviewed entries).

Sub-pathway: heme O from protoheme
Step 1 of 1: heme o synthase (EC 2.5.1.141). Genes: ctaB (SAMN05428963_102330, A0A1T4MWV2)
  heme b + (2E,6E)-farnesyl diphosphate + H2O = Fe(II)-heme o + diphosphate [RHEA:28070]
